3-deoxy-D-manno-octulosonate biosynthesis in Bartonella bovis 91-4

Class: Carbohydrate biosynthesis. Proteins placed by automatic annotation (unreviewed entries).

Sub-pathway: 3-deoxy-D-manno-octulosonate from D-ribulose 5-phosphate
Step 2 of 3: 3-deoxy-8-phosphooctulonate synthase (EC 2.5.1.55). Genes: kdsA (BBbe_04940, N6UPZ2)
  D-arabinose 5-phosphate + phosphoenolpyruvate + H2O = 3-deoxy-alpha-D-manno-2-octulosonate-8-phosphate + phosphate [RHEA:14053]
